Cobalamin transport and metabolism - Geosporobacter ferrireducens
KEGG pathway gfe04980
Organism: Geosporobacter ferrireducens (Prokaryotes > Bacteria > Clostridia > Geosporobacter)
Derived from the reference map by orthology, which does not show that the pathway is active here.
Class: Organismal Systems > Digestive system

Interactions and regulation (reference wiring, genes placed by orthology)
- Key: -> activation, -| inhibition, => induced expression, =| repressed expression, --- binding, -+- dissociation, ..> indirect effect, -/- lost interaction, ... state change.
- Gferi_02090 [MMAB] -> Cob(II)alamin (binding/association)
- Cobamide coenzyme --- Gferi_16880 [MMAA]

Genes
- Gferi_02090: ATP:cob(I)alamin adenosyltransferase [K00798; EC 2.5.1.17]
- Gferi_16880: GTPase [K07588; EC 3.6.5.-]
- Gferi_08920: hypothetical protein [K00548; EC 2.1.1.13]
